Murein Recycling in Methylocystis parvus OBBP
Subsystem of EMBL GEMs Methylocystis parvus OBBP, a genome-scale metabolic model of Methylocystis parvus OBBP. It holds 27 reactions and 19 genes.
The model file names no subsystems; reactions are grouped by the subsystem or pathway that their identifiers have in BiGG, VMH, KEGG or MetaCyc, so a group may be only a fragment of its pathway.

- D-Alanyl-D-alanine + H2O => 2 D-Alanine in the cytosol. D-alanine-D-alanine dipeptidase (EC 3.4.13.22), encoded by WP_016918709.1.
- L-alanine-D-glutamate <=> L-alanine-L-glutamate in the cytosol. L-alanyl-gamma-glutamate epimerase (EC 5.1.1.20), encoded by WP_016920652.1.
- L-alanine-L-glutamate + H2O => L-Alanine + L-Glutamate in the cytosol. L-alanyl-gamma-L-glutamate peptidase (EC 3.4.13.18), no gene assigned.
- H2O + Two disacharide linked murein units, pentapeptide crosslinked tetrapeptide (A2pm->D-ala) (middle of chain) => Two linked disacharide pentapeptide and tetrapeptide murein units (uncrosslinked, middle of chain) in the periplasm. Murein D,D-endopeptidase (murein5px4p) (periplasm), encoded by WP_026016046.1.
- H2O + Three disacharide linked murein units (tetrapeptide crosslinked tetrapeptide (A2pm->D-ala) & tetrapeptide corsslinked tetrapeptide (A2pm->D-ala)) (middle of chain) => Three disacharide linked murein units (tetrapeptide crosslinked tetrapeptide (A2pm->D-ala), one uncrosslinked tetrapaptide) (middle of chain) in the periplasm. Murein D,D-endopeptidase (murein4px4px4p) (periplasm), encoded by WP_026016046.1.
- Three disacharide linked murein units (tetrapeptide crosslinked tetrapeptide (A2pm->D-ala), one uncrosslinked tetrapaptide) (middle of chain) => N-Acetyl-D-glucosamine(anhydrous)N-Acetylmuramyl-tetrapeptide + Two disacharide linked murein units, tetrapeptide corsslinked tetrapeptide (A2pm->D-ala) (middle of chain) in the periplasm. Murein lytic transglycosylase (murein4px4p4p) (periplasm), encoded by WP_016917976.1 or WP_016918277.1 or WP_016918609.1 or WP_016919178.1 or WP_016921533.1 or WP_016921748.1.
- N-Acetyl-D-glucosamine(anhydrous)N-Acetylmuramyl-tetrapeptide + H2O => L-alanine-D-glutamate-meso-2,6-diaminoheptanedioate-D-alanine + N-Acetyl-D-glucosamine(anhydrous)N-Acetylmuramic acid in the periplasm. N-Acetyl-D-glucosamine(anhydrous)N-Acetylmuramyl-tetrapeptide amidase (periplasm), encoded by WP_016919101.1 or WP_040579201.1.
- N-Acetyl-D-glucosamine(anhydrous)N-Acetylmuramic acid [periplasm] + H+ [periplasm] => N-Acetyl-D-glucosamine(anhydrous)N-Acetylmuramic acid [cytosol] + H+ [cytosol]. GlcNAc-anhMurNAc transport in via proton symport (periplasm), encoded by WP_016920873.1.
- N-Acetyl-D-glucosamine(anhydrous)N-Acetylmuramic acid + H2O => N-Acetyl-D-glucosamine + 1,6-anhydrous-N-Acetylmuramate in the cytosol. N-Acetyl-D-glucosamine(anhydrous)N-Acetylmuramyl beta -1,4-N-acetylglucosaminidase, encoded by WP_016918925.1.
- N-Acetyl-D-glucosamine + ATP => N-Acetyl-D-glucosamine 6-phosphate + ADP + H+ in the cytosol. N-acetylglucosamine kinase (EC 2.7.1.59), no gene assigned.
- 1,6-anhydrous-N-Acetylmuramate + ATP + H2O => N-acetylmuramate 6-phosphate + ADP + H+ in the cytosol. 1,6-anhydrous-N-Acetylmuramate kinase, encoded by WP_016921794.1.
- N-Acetyl-D-glucosamine(anhydrous)N-Acetylmuramyl-tetrapeptide [periplasm] + H+ [periplasm] => N-Acetyl-D-glucosamine(anhydrous)N-Acetylmuramyl-tetrapeptide [cytosol] + H+ [cytosol]. GlcNAc-anhMurNAc tetrapeptide transport in via proton symport (periplasm), encoded by WP_016920873.1.
- N-Acetyl-D-glucosamine(anhydrous)N-Acetylmuramyl-tetrapeptide + H2O => L-alanine-D-glutamate-meso-2,6-diaminoheptanedioate-D-alanine + N-Acetyl-D-glucosamine(anhydrous)N-Acetylmuramic acid in the cytosol. N-Acetyl-D-glucosamine(anhydrous)N-Acetylmuramyl-tetrapeptide amidase, encoded by WP_016919101.1.
- L-alanine-D-glutamate-meso-2,6-diaminoheptanedioate-D-alanine + H2O => L-alanine-D-glutamate-meso-2,6-diaminoheptanedioate + D-Alanine in the cytosol. Tetrapeptide L,D-carboxypeptidase, no gene assigned.
- L-alanine-D-glutamate-meso-2,6-diaminoheptanedioate + ATP + UDP-N-acetylmuramate => ADP + H+ + Phosphate + UDP-N-acetylmuramoyl-L-alanyl-D-gamma-glutamyl-meso-2,6-diaminopimelate in the cytosol. UDP-N-acetylmuramate:L-alanyl-gamma-D-glutamyl-meso-diaminopimelate ligase, no gene assigned.
- N-Acetyl-D-glucosamine(anhydrous)N-Acetylmuramyl-tetrapeptide + H2O => N-Acetyl-D-glucosamine + 1,6-anhydrous-N-Acetylmuramyl-tetrapeptide in the cytosol. N-Acetyl-D-glucosamine(anhydrous)N-Acetylmuramyl-tetrapeptide beta -1,4-N-acetylglucosaminidase, encoded by WP_016918925.1.
- 1,6-anhydrous-N-Acetylmuramyl-tetrapeptide + H2O => L-alanine-D-glutamate-meso-2,6-diaminoheptanedioate-D-alanine + 1,6-anhydrous-N-Acetylmuramate in the cytosol. Anhydrous-N-Acetylmuramyl-tetrapeptide amidase, encoded by WP_016919101.1.
- H2O + Two disacharide linked murein units, tetrapeptide corsslinked tetrapeptide (A2pm->D-ala) (middle of chain) => Two linked disacharide tetrapeptide murein units (uncrosslinked, middle of chain) in the periplasm. Murein D,D-endopeptidase (murein4px4p) (periplasm), encoded by WP_026016046.1.
- Two linked disacharide tetrapeptide murein units (uncrosslinked, middle of chain) => 2 N-Acetyl-D-glucosamine(anhydrous)N-Acetylmuramyl-tetrapeptide in the periplasm. Murein lytic transglycosylase (murein4p4p) (periplasm), encoded by WP_016917976.1 or WP_016918277.1 or WP_016918609.1 or WP_016919178.1 or WP_016921533.1 or WP_016921748.1.
- H2O + Two disacharide linked murein units, pentapeptide corsslinked tripeptide (A2pm->A2pm) (middle of chain) => Two linked disacharide pentapeptide and tripeptide murein units (uncrosslinked, middle of chain) in the periplasm. Murein L,D-endopeptidase (murein5px3p) (periplasm), encoded by WP_016917742.1 or WP_016919368.1 or WP_016919946.1 or WP_016919947.1 or WP_085985235.1.
- Two linked disacharide tetrapeptide and tripeptide murein units (uncrosslinked, middle of chain) => N-Acetyl-D-glucosamine(anhydrous)N-Acetylmuramyl-tripeptide + N-Acetyl-D-glucosamine(anhydrous)N-Acetylmuramyl-tetrapeptide in the periplasm. Murein lytic transglycosylase (murein4p3p) (periplasm), encoded by WP_016917976.1 or WP_016918277.1 or WP_016918609.1 or WP_016919178.1 or WP_016921533.1 or WP_016921748.1.
- N-Acetyl-D-glucosamine(anhydrous)N-Acetylmuramyl-tripeptide + H2O => L-alanine-D-glutamate-meso-2,6-diaminoheptanedioate + N-Acetyl-D-glucosamine(anhydrous)N-Acetylmuramic acid in the periplasm. N-Acetyl-D-glucosamine(anhydrous)N-Acetylmuramyl-tripeptide amidase (periplasm), encoded by WP_016919101.1 or WP_040579201.1.
- N-Acetyl-D-glucosamine(anhydrous)N-Acetylmuramyl-tripeptide [periplasm] + H+ [periplasm] => N-Acetyl-D-glucosamine(anhydrous)N-Acetylmuramyl-tripeptide [cytosol] + H+ [cytosol]. GlcNAc-anhMurNAc tripeptide transport in via proton symport (periplasm), encoded by WP_016920873.1.
- N-Acetyl-D-glucosamine(anhydrous)N-Acetylmuramyl-tripeptide + H2O => L-alanine-D-glutamate-meso-2,6-diaminoheptanedioate + N-Acetyl-D-glucosamine(anhydrous)N-Acetylmuramic acid in the cytosol. N-Acetyl-D-glucosamine(anhydrous)N-Acetylmuramyl-tripeptide amidase, encoded by WP_016919101.1.
- N-Acetyl-D-glucosamine(anhydrous)N-Acetylmuramyl-tripeptide + H2O => N-Acetyl-D-glucosamine + 1,6-anhydrous-N-Acetylmuramyl-tripeptide in the cytosol. N-Acetyl-D-glucosamine(anhydrous)N-Acetylmuramyl-tripeptide beta -1,4-N-acetylglucosaminidase, encoded by WP_016918925.1.
- 1,6-anhydrous-N-Acetylmuramyl-tripeptide + H2O => L-alanine-D-glutamate-meso-2,6-diaminoheptanedioate + 1,6-anhydrous-N-Acetylmuramate in the cytosol. Anhydrous-N-Acetylmuramyl-tripeptide amidase, encoded by WP_016919101.1.
- Two linked disacharide tripeptide murein units (uncrosslinked, middle of chain) => 2 N-Acetyl-D-glucosamine(anhydrous)N-Acetylmuramyl-tripeptide in the periplasm. Murein lytic transglycosylase (murein3p3p) (periplasm), encoded by WP_016917976.1 or WP_016918277.1 or WP_016918609.1 or WP_016919178.1 or WP_016921533.1 or WP_016921748.1.

Genes: WP_016919101.1, WP_040579201.1, WP_016918925.1, WP_016920873.1, WP_016918709.1, WP_016920652.1, WP_016921794.1, WP_026016046.1, WP_016917742.1, WP_016919368.1, WP_016919946.1, WP_016919947.1, WP_085985235.1, WP_016917976.1, WP_016918277.1, WP_016918609.1, WP_016919178.1, WP_016921533.1, WP_016921748.1